One subsystem of EMBL GEMs Humibacter albus DSM 18994, a genome-scale metabolic model of Humibacter albus DSM 18994: 69 reactions and 67 genes.
The model file names no subsystems; reactions are grouped by the subsystem or pathway that their identifiers have in BiGG, VMH, KEGG or MetaCyc, so a group may be only a fragment of its pathway.

1. 2 Phosphoglycolate transport inout via proton symport
   H+ [extracellular space] + 2-Phosphoglycolate [extracellular space] <-> 2-Phosphoglycolate [cytosol] + H+ [cytosol]

2. 4-hydroxy-L-threonine transport
   4-Hydroxy-L-threonine [extracellular space] <-> 4-Hydroxy-L-threonine [periplasm]

3. 4 aminobenzoate extracellular to cytosol
   4-Aminobenzoate [extracellular space] <-> 4-Aminobenzoate [cytosol]

4. ACYSBMNt
   Acetyl-cystine-bimane [cytosol] <-> Acetyl-cystine-bimane [extracellular space]

5. Agmatine/putrescine antiporter (periplasm)
   Putrescine [cytosol] + Agmatine [periplasm] <-> Agmatine [cytosol] + Putrescine [periplasm]
   Genes: WP_022901454.1

6. L-arabinose transport via ABC system, EC 3.6.3.17
   ATP [cytosol] + H2O [cytosol] + L-Arabinose [extracellular space] -> ADP [cytosol] + L-Arabinose [cytosol] + H+ [cytosol] + Phosphate [cytosol]
   Genes: WP_022898917.1 and WP_022901420.1 and WP_084485958.1

7. L-arabinose transport via proton symport
   L-Arabinose [extracellular space] + H+ [extracellular space] <-> L-Arabinose [cytosol] + H+ [cytosol]
   Genes: WP_022899052.1

8. L asparagine reversible transport via proton symport
   L-Asparagine [extracellular space] + H+ [extracellular space] <-> L-Asparagine [cytosol] + H+ [cytosol]

9. L aspartate reversible transport via proton symport
   L-Aspartate [extracellular space] + H+ [extracellular space] <-> L-Aspartate [cytosol] + H+ [cytosol]
   Genes: WP_084485700.1

10. BMNt
   Bimane [cytosol] <-> Bimane [extracellular space]

11. Calcium transport inout via proton antiporter
   Calcium [cytosol] + H+ [extracellular space] <-> H+ [cytosol] + Calcium [extracellular space]
   Genes: WP_022901273.1

12. Choline transport via ABC system
   ATP [cytosol] + H2O [cytosol] + Choline [extracellular space] -> ADP [cytosol] + Choline [cytosol] + H+ [cytosol] + Phosphate [cytosol]
   Genes: WP_022899606.1 and WP_022899607.1 and WP_022899608.1 and WP_022899609.1

13. Cobalt (Co+2) transport via diffusion (extracellular to cytoplasm)
   Co2+ [cytosol] <-> Co2+ [extracellular space]
   Genes: WP_022901510.1

14. Cys Gly transport in via symport
   Cys-Gly [extracellular space] + H+ [extracellular space] -> Cys-Gly [cytosol] + H+ [cytosol]

15. Iron (II) transport via ABC system
   ATP [cytosol] + H2O [cytosol] + Fe2+ [extracellular space] -> ADP [cytosol] + Fe2+ [cytosol] + H+ [cytosol] + Phosphate [cytosol]
   Genes: WP_022901493.1 or WP_026940143.1

16. Iron (III) transport via ABC system, EC 3.6.3.30
   ATP [cytosol] + H2O [cytosol] + Fe3+ [extracellular space] -> ADP [cytosol] + Fe3+ [cytosol] + H+ [cytosol] + Phosphate [cytosol]
   Genes: WP_022901493.1

17. Ferric iron uptake, plasma membrane
   Fe3+ [extracellular space] -> Fe3+ [cytosol]
   Genes: WP_022900614.1 and WP_022900615.1 and WP_022900616.1

18. Folate transport via proton simport
   H+ [extracellular space] + Folate [extracellular space] <-> H+ [cytosol] + Folate [cytosol]

19. D-fructose transport in via proton symport (periplasm)
   D-Fructose [periplasm] + H+ [periplasm] -> D-Fructose [cytosol] + H+ [cytosol]
   Genes: WP_022899742.1

20. D galactose transport in via proton symport
   D-Galactose [extracellular space] + H+ [extracellular space] -> D-Galactose [cytosol] + H+ [cytosol]
   Genes: WP_022899052.1

21. D-galacturonate transport via proton symport, reversible
   D-Galacturonate [extracellular space] + H+ [extracellular space] <-> D-Galacturonate [cytosol] + H+ [cytosol]
   Genes: WP_022899371.1 or WP_022900549.1

22. D-glucuronate transport via proton symport, reversible
   D-Glucuronate [extracellular space] + H+ [extracellular space] <-> D-Glucuronate [cytosol] + H+ [cytosol]
   Genes: WP_022899371.1 or WP_022900549.1

23. L-glutamate transport via ABC system, EC 3.6.3.21
   ATP [cytosol] + H2O [cytosol] + L-Glutamate [extracellular space] -> ADP [cytosol] + L-Glutamate [cytosol] + H+ [cytosol] + Phosphate [cytosol]
   Genes: WP_022900658.1 and WP_026940089.1

24. L glutamate transport via proton symport  reversible
   L-Glutamate [extracellular space] + H+ [extracellular space] <-> L-Glutamate [cytosol] + H+ [cytosol]
   Genes: WP_084485700.1

25. Glucan transport via ATP transporter
   ATP [cytosol] + H2O [cytosol] + Beta-1,3/1,4-glucan (Barley, n=6, Glc beta1->3,4 Glc) [extracellular space] -> ADP [cytosol] + H+ [cytosol] + Phosphate [cytosol] + Beta-1,3/1,4-glucan (Barley, n=6, Glc beta1->3,4 Glc) [cytosol]

26. Glucan transport via ATP transporter
   ATP [cytosol] + H2O [cytosol] + Beta-1,3/1,4-glucan (Barley, n=4, Glc beta1->3,4 Glc) [extracellular space] -> ADP [cytosol] + H+ [cytosol] + Phosphate [cytosol] + Beta-1,3/1,4-glucan (Barley, n=4, Glc beta1->3,4 Glc) [cytosol]

27. Na+/glutamate symport
   L-Glutamate [extracellular space] + Sodium [extracellular space] -> L-Glutamate [cytosol] + Sodium [cytosol]
   Genes: WP_084485700.1

28. Glycine betaine transport via ABC system
   ATP [cytosol] + H2O [cytosol] + Glycine betaine [extracellular space] -> ADP [cytosol] + Glycine betaine [cytosol] + H+ [cytosol] + Phosphate [cytosol]
   Genes: (WP_022900870.1 and WP_026940205.1 and WP_084485894.1) or (WP_022899606.1 and WP_022899607.1 and WP_022899608.1 and WP_022899609.1)

29. Glycine betaine transport via proton symport, reversible
   Glycine betaine [extracellular space] + H+ [extracellular space] <-> Glycine betaine [cytosol] + H+ [cytosol]

30. Sn-Glycerol 3-phosphate transport via ABC system, EC 3.6.3.20
   ATP [cytosol] + H2O [cytosol] + Glycerol 3-phosphate [extracellular space] -> ADP [cytosol] + Glycerol 3-phosphate [cytosol] + H+ [cytosol] + Phosphate [cytosol]
   Genes: (WP_022899615.1 and WP_022901929.1 and WP_022901930.1) or (WP_022899974.1 and WP_022900753.1 and WP_022901929.1 and WP_022901930.1)

31. Glycerol transport via uniport (facilitated diffusion)
   Glycerol [extracellular space] -> Glycerol [cytosol]
   Genes: WP_022900126.1

32. Hexanesulfonate transport via ABC system
   ATP [cytosol] + H2O [cytosol] + Hexanesulfonate [extracellular space] -> ADP [cytosol] + H+ [cytosol] + Phosphate [cytosol] + Hexanesulfonate [cytosol]

33. Potassium transport via uniport (facilitated diffusion)
   Potassium [extracellular space] -> Potassium [cytosol]
   Genes: WP_022901632.1

34. Lactose transport via ABC system (import)
   ATP [cytosol] + H2O [cytosol] + Lactose [extracellular space] -> ADP [cytosol] + H+ [cytosol] + Lactose [cytosol] + Phosphate [cytosol]
   Genes: WP_022901937.1 and WP_084486111.1 and WP_084486119.1

35. L LACt3
   L-Lactate [cytosol] + H+ [extracellular space] -> H+ [cytosol] + L-Lactate [extracellular space]
   Genes: WP_051143187.1

36. Laminoribiose transport via ABC-transporter
   ATP [cytosol] + H2O [cytosol] + Laminaribiose [extracellular space] -> ADP [cytosol] + H+ [cytosol] + Phosphate [cytosol] + Laminaribiose [cytosol]

37. Maltose transport via ABC system, EC 3.6.3.19
   ATP [cytosol] + H2O [cytosol] + Maltose [extracellular space] -> ADP [cytosol] + H+ [cytosol] + Maltose [cytosol] + Phosphate [cytosol]
   Genes: (WP_022900015.1 and WP_022900477.1 and WP_084485547.1) or (WP_022901876.1 and WP_022901899.1 and WP_051143132.1)

38. MALTHPabc
   ATP [cytosol] + H2O [cytosol] + Maltoheptaose [extracellular space] -> ADP [cytosol] + H+ [cytosol] + Maltoheptaose [cytosol] + Phosphate [cytosol]

39. Mannotetraose transport via ABC transporter
   ATP [cytosol] + H2O [cytosol] + Mannotetraose [extracellular space] -> ADP [cytosol] + H+ [cytosol] + Phosphate [cytosol] + Mannotetraose [cytosol]

40. Magnesium transport in/out via permease (no H+)
   Magnesium [extracellular space] -> Magnesium [cytosol]
   Genes: WP_022900632.1 or WP_022901510.1

41. Manganese transport in via proton symport
   H+ [extracellular space] + Mn2+ [extracellular space] -> H+ [cytosol] + Mn2+ [cytosol]
   Genes: WP_022898911.1 or WP_084485667.1

42. Methanesulfonate transport via ABC system
   ATP [cytosol] + H2O [cytosol] + Methanesulfonate [extracellular space] -> ADP [cytosol] + H+ [cytosol] + Methanesulfonate [cytosol] + Phosphate [cytosol]

43. Sodium proton antiporter (H:NA is 2)
   Sodium [cytosol] + 2 H+ [extracellular space] -> 2 H+ [cytosol] + Sodium [extracellular space]
   Genes: WP_051143161.1

44. Nickel transport via ABC system, EC 3.6.3.24
   ATP [cytosol] + H2O [cytosol] + Nickel [extracellular space] -> ADP [cytosol] + H+ [cytosol] + Nickel [cytosol] + Phosphate [cytosol]
   Genes: WP_026939786.1 or (WP_022899290.1 and WP_026939786.1)

45. Nitrate transport in via nitrite antiport
   Nitrite [cytosol] + Nitrate [extracellular space] -> Nitrate [cytosol] + Nitrite [extracellular space]
   Genes: WP_022899761.1

46. O-antigen unit (O5) translocase
   H+ [periplasm] + Undecaprenyl diphosphate galactose-rhamnose-mannose-abequose-acetyl [cytosol] -> H+ [cytosol] + Undecaprenyl diphosphate galactose-rhamnose-mannose-abequose-acetyl [periplasm]

47. O-antigen unit (O5) translocase
   Undecaprenyl diphosphate galactose-rhamnose-mannose-abequose-acetyl [periplasm] -> Undecaprenyl diphosphate galactose-rhamnose-mannose-abequose-acetyl [extracellular space]

48. Pdima translocase
   Phthiocerol dimycocerosate A (Mtb) [cytosol] -> Phthiocerol dimycocerosate A (Mtb) [extracellular space]

49. L phenylalanine reversible transport via proton symport
   H+ [extracellular space] + L-Phenylalanine [extracellular space] <-> H+ [cytosol] + L-Phenylalanine [cytosol]
   Genes: WP_022901454.1

50. Phosphate transport via ABC system, EC 3.6.3.27
   ATP [cytosol] + H2O [cytosol] + Phosphate [extracellular space] -> ADP [cytosol] + H+ [cytosol] + 2 Phosphate [cytosol]
   Genes: WP_022900777.1

51. L-proline transport via ABC system
   ATP [cytosol] + H2O [cytosol] + L-Proline [extracellular space] -> ADP [cytosol] + H+ [cytosol] + Phosphate [cytosol] + L-Proline [cytosol]
   Genes: (WP_022900870.1 and WP_026940205.1 and WP_084485894.1) or (WP_022899606.1 and WP_022899607.1 and WP_022899608.1 and WP_022899609.1)

52. Raffinose transport in via proton symport
   H+ [extracellular space] + Raffinose [extracellular space] -> H+ [cytosol] + Raffinose [cytosol]

53. D-ribose transport via ABC system, EC 3.6.3.17
   ATP [cytosol] + H2O [cytosol] + D-Ribose [extracellular space] -> ADP [cytosol] + H+ [cytosol] + Phosphate [cytosol] + D-Ribose [cytosol]
   Genes: WP_022900234.1 and WP_022900237.1 and WP_026940041.1 and WP_051143145.1

54. SKMt2
   H+ [extracellular space] + Shikimate [extracellular space] <-> H+ [cytosol] + Shikimate [cytosol]
   Genes: WP_022899042.1

55. Sulfate transport in via proton symport
   H+ [extracellular space] + Sulfate [extracellular space] -> H+ [cytosol] + Sulfate [cytosol]
   Genes: WP_022900795.1

56. Taurine transport via ABC system, EC 3.6.3.36
   ATP [cytosol] + H2O [cytosol] + Taurine [extracellular space] -> ADP [cytosol] + H+ [cytosol] + Phosphate [cytosol] + Taurine [cytosol]

57. Thymine transport inout via proton symport
   H+ [extracellular space] + Thymine [extracellular space] <-> H+ [cytosol] + Thymine [cytosol]

58. L threonine reversible transport via proton symport
   H+ [extracellular space] + L-Threonine [extracellular space] <-> H+ [cytosol] + L-Threonine [cytosol]
   Genes: WP_084485455.1

59. L tyrosine reversible transport via proton symport
   H+ [extracellular space] + L-Tyrosine [extracellular space] <-> H+ [cytosol] + L-Tyrosine [cytosol]
   Genes: WP_022901454.1

60. Uracil transport in via proton symport
   H+ [extracellular space] + Uracil [extracellular space] -> H+ [cytosol] + Uracil [cytosol]
   Genes: WP_022901736.1

61. Xylotriose ABC transport
   ATP [cytosol] + H2O [cytosol] + Xylotriose [extracellular space] -> ADP [cytosol] + H+ [cytosol] + Phosphate [cytosol] + Xylotriose [cytosol]

62. D-xylose transport via ABC system
   ATP [cytosol] + H2O [cytosol] + D-Xylose [extracellular space] -> ADP [cytosol] + H+ [cytosol] + Phosphate [cytosol] + D-Xylose [cytosol]
   Genes: (WP_022899816.1 and WP_022899820.1 and WP_084485639.1) or (WP_022900357.1 and WP_033371259.1 and WP_084485488.1)

63. Oligo-xylan ABC transport
   ATP [cytosol] + H2O [cytosol] + Xylan (4 backbone units, 1 glcur side chain) [extracellular space] -> ADP [cytosol] + H+ [cytosol] + Phosphate [cytosol] + Xylan (4 backbone units, 1 glcur side chain) [cytosol]

64. Xylobiose ABC transport
   ATP [cytosol] + H2O [cytosol] + Xylobiose [extracellular space] -> ADP [cytosol] + H+ [cytosol] + Phosphate [cytosol] + Xylobiose [cytosol]

65. D-xylose transport in via proton symport
   H+ [extracellular space] + D-Xylose [extracellular space] -> H+ [cytosol] + D-Xylose [cytosol]
   Genes: WP_022899052.1 or WP_022899947.1

66. Copper transport via ABC system, EC 3.6.3.4
   ATP [cytosol] + H2O [cytosol] + Cu2+ [extracellular space] -> ADP [cytosol] + Cu2+ [cytosol] + H+ [cytosol] + Phosphate [cytosol]
   Genes: WP_022900115.1

67. Copper export via ATPase, EC 3.6.3.4
   ATP [cytosol] + Cu2+ [cytosol] + H2O [cytosol] -> ADP [cytosol] + H+ [cytosol] + Phosphate [cytosol] + Cu2+ [extracellular space]
   Genes: WP_022900115.1

68. Zinc transport out via antiport
   Zinc [cytosol] + H+ [extracellular space] + Potassium [extracellular space] -> H+ [cytosol] + Potassium [cytosol] + Zinc [extracellular space]
   Genes: WP_084485761.1

69. Zinc transport via ABC system, EC 3.6.3.5
   ATP [cytosol] + H2O [cytosol] + Zinc [extracellular space] -> ADP [cytosol] + H+ [cytosol] + Phosphate [cytosol] + Zinc [cytosol]

Subsystem: Transport